FMN biosynthesis in Corynebacterium genitalium ATCC 33030

Class: Cofactor biosynthesis. Proteins placed by automatic annotation (unreviewed entries).

Sub-pathway: FMN from riboflavin (ATP route)
Step 1 of 1: riboflavin kinase (EC 2.7.1.26); FAD synthase (EC 2.7.7.2). Genes: ribF (HMPREF0291_11397, D7WF61)
  riboflavin + ATP = FMN + ADP + H(+) [RHEA:14357]
  FMN + ATP + H(+) = FAD + diphosphate [RHEA:17237]
